Organism: Mus musculus (translated from human by orthology)

Regulation collected from pathway and interaction resources:
- Signalling regulators without a cited paper, each acts on [this gene product]: Trim24 [PhosphoPoint]
- Esr1 (Estrogen receptor) regulates transcription of [this gene product] [HTRIdb; PMID 18414489]
- Binding partners, no direction known: App [HINT, Lit-BM-17; PMID 20195357, 21832049]; Coil [HINT, HPRD, Lit-BM-17, SPIKE; PMID 16079131, 16713569]; Drap1 [HPRD, HuRI, IntAct, SPIKE; PMID 16189514, 16713569, 21516116, 25416956, 32296183]; Eef1a1 [HPRD, SPIKE; PMID 16169070, 16713569]; Gtf2a1 [HINT, Wang; PMID 33795473]; Gtf2a2 [HINT, Wang; PMID 33795473]; Gtf2b [DIP, HINT, HPRD, Lit-BM-17, Wang; PMID 7597030, 9611234]; Kat2a [DIP, Wang; PMID 12660246]; Kmt2a [BioGRID, HPRD; PMID 10821850]; Kpna1 [HPRD, IntAct, SPIKE; PMID 16713569, 25416956]; Kpna6 [HPRD, HuRI, IntAct, Lit-BM-17, SPIKE; PMID 16713569, 32296183]; Rnf138 [HPRD, SPIKE; PMID 16713569]; Rps14 [HINT, HPRD, IntAct, Lit-BM-17, SPIKE; PMID 23246961, 33961781, 16189514, 16713569]; Taf10 [HINT, HPRD, Wang; PMID 14580349, 23292512, 30442764, 33795473, 33958484, 36201575, 36414614, 38127763]; Taf11 [HINT, HPRD, Wang; PMID 33795473, 33958484, 36201575, 38127763, 14580349]; Taf12 [HINT, HPRD, Wang; PMID 23292512, 30442764, 33795473, 33958484, 33961781, 35271311, 36201575, 36414614, 38127763, 14580349]; Taf4 [HINT, HPRD, Wang; PMID 14580349, 23292512, 30442764, 33795473, 33958484, 36201575, 38127763]; Taf5 [HINT, HPRD, Wang; PMID 17355863, 23292512, 30442764, 30510221, 33795473, 33958484, 36201575, 38127763, 14580349, 9045704]; Taf6 [DIP, HINT, HPRD, Lit-BM-17, SPIKE, Wang; PMID 23292512, 7597030, 15601843, 15899866, 30442764, 30510221, 33795473, 33958484, 36201575, 38127763, 9611234, 14580349, 7667268, 11564863, 12453419, 16713569]; Taf6l [HINT, HPRD, HuRI, IntAct, Lit-BM-17, SPIKE; PMID 33961781, 36414614, 9674425, 16713569, 25416956, 32296183, 11564863]; Taf8 [HINT, HPRD; PMID 23292512, 30442764, 33795473, 33958484, 33961781, 36201575, 38127763, 14580349]; Tbp [HINT, Wang; PMID 19240132, 35271311, 9674425]; Tp53 [BioGRID, DIP, HINT, HPRD; PMID 11278372, 7761466, 7809597, 26282181]; Uba1 [HPRD, SPIKE; PMID 16713569]

Target: Taf9
Identifier: Q8VI33
Protein name: Transcription initiation factor TFIID subunit 9